Steroid biosynthesis in Neogobius melanostomus

Class: Lipid metabolism. Proteins placed by automatic annotation (unreviewed entries).

Other members. Genes: ENSNMLG00000009363.1 (A0A8C6SZI0)
